A KEGG organism pathway
Organism: Vigna unguiculata (cowpea) (Eukaryotes > Plants > Eudicots > Pea family)
Genes are placed on KEGG's reference pathway by orthology. The organism may not use every step.

## Reaction sequence 1
Step 1: Pyruvate + Thiamin diphosphate => 2-(alpha-Hydroxyethyl)thiamine diphosphate. Pyruvate + Thiamin diphosphate <=> 2-(alpha-Hydroxyethyl)thiamine diphosphate + CO2 (R00014, EC 1.2.4.1). Catalysed by pyruvate dehydrogenase E1 component subunit alpha: 114164321, 114166848, 114173848, 114178926; pyruvate dehydrogenase E1 component subunit beta: MAB1 (114185513), 114187346.
Step 2: 2-(alpha-Hydroxyethyl)thiamine diphosphate + Enzyme N6-(lipoyl)lysine <=> [Dihydrolipoyllysine-residue acetyltransferase] S-acetyldihydrolipoyllysine + Thiamin diphosphate (R03270, EC 1.2.4.1). Catalysed by pyruvate dehydrogenase E1 component subunit alpha: 114164321, 114166848, 114173848, 114178926; pyruvate dehydrogenase E1 component subunit beta: MAB1, 114187346.
Step 3: [Dihydrolipoyllysine-residue acetyltransferase] S-acetyldihydrolipoyllysine => Acetyl-CoA + Enzyme N6-(dihydrolipoyl)lysine. Acetyl-CoA + Enzyme N6-(dihydrolipoyl)lysine <=> CoA + [Dihydrolipoyllysine-residue acetyltransferase] S-acetyldihydrolipoyllysine (R02569, EC 2.3.1.12). Catalysed by pyruvate dehydrogenase E2 component (dihydrolipoyllysine-residue acetyltransferase): 114165967, 114174524, LTA3 (114191691), LTA2 (114192308), EMB3003 (114192400), 114194883.
  Alternative to steps 1-3: Pyruvate => Acetyl-CoA. Pyruvate + CoA + NAD+ <=> Acetyl-CoA + CO2 + NADH + H+ (R00209, EC 1.2.1.104). Catalysed by pyruvate dehydrogenase E1 component subunit alpha: 114164321, 114166848, 114173848, 114178926; pyruvate dehydrogenase E1 component subunit beta: MAB1, 114187346; dihydrolipoyl dehydrogenase: 114175599, FLBR (114177839), 114195929; pyruvate dehydrogenase E2 component (dihydrolipoyllysine-residue acetyltransferase): 114165967, 114174524, LTA3, LTA2, EMB3003, 114194883.
Step 4: Enzyme N6-(dihydrolipoyl)lysine <=> Enzyme N6-(lipoyl)lysine. Enzyme N6-(dihydrolipoyl)lysine + NAD+ <=> Enzyme N6-(lipoyl)lysine + NADH + H+ (R07618, EC 1.8.1.4). Catalysed by dihydrolipoyl dehydrogenase: 114175599, FLBR, 114195929.

## Reaction sequence 2
Step 1: Octanoyl-[acp] => [Lipoyl-carrier protein E2]-N6-octanoyl-L-lysine. Octanoyl-[acp] + Lipoyl-carrier protein E2 <=> [Lipoyl-carrier protein E2]-N6-octanoyl-L-lysine + Acyl-carrier protein (R12427, EC 2.3.1.181). Catalysed by lipoyl(octanoyl) transferase: 114165232, 114166264, 114167261, 114186544, 114187949.
Step 2: [Lipoyl-carrier protein E2]-N6-octanoyl-L-lysine => Enzyme N6-(dihydrolipoyl)lysine. [Lipoyl-carrier protein E2]-N6-octanoyl-L-lysine + [Fe-S] cluster scaffold protein carrying a [4Fe-4S]2+ cluster + 2 S-Adenosyl-L-methionine + 2 Reduced [2Fe-2S] ferredoxin + 8 H+ <=> Enzyme N6-(dihydrolipoyl)lysine + [Fe-S] cluster scaffold protein + 2 Hydrogen sulfide + 4 Fe2+ + 2 L-Methionine + 2 5'-Deoxyadenosine + 2 Oxidized [2Fe-2S] ferredoxin (R12423, EC 2.8.1.8). Catalysed by lipoyl synthase: 114185345, 114185752, 114191783.
Step 3: From the substrate of step 1: Octanoyl-[acp] => [Glycine cleavage system H]-N6-octanoyl-L-lysine. Octanoyl-[acp] + Glycine cleavage system H <=> [Glycine cleavage system H]-N6-octanoyl-L-lysine + Acyl-carrier protein (R12428, EC 2.3.1.181). Catalysed by lipoyl(octanoyl) transferase: 114165232, 114166264, 114167261, 114186544, 114187949; lipoyl(octanoyl) transferase 2: LIP2 (114189545).
Step 4: [Glycine cleavage system H]-N6-octanoyl-L-lysine => Dihydrolipoylprotein. [Glycine cleavage system H]-N6-octanoyl-L-lysine + [Fe-S] cluster scaffold protein carrying a [4Fe-4S]2+ cluster + 2 S-Adenosyl-L-methionine + 2 Reduced [2Fe-2S] ferredoxin + 8 H+ <=> Dihydrolipoylprotein + [Fe-S] cluster scaffold protein + 2 Hydrogen sulfide + 4 Fe2+ + 2 L-Methionine + 2 5'-Deoxyadenosine + 2 Oxidized [2Fe-2S] ferredoxin (R12424, EC 2.8.1.8). Catalysed by lipoyl synthase: 114185345, 114185752, 114191783.

## Reaction sequence 3
Step 1: Glycine + Lipoylprotein <=> [Protein]-S8-aminomethyldihydrolipoyllysine + CO2 (R03425, EC 1.4.4.2). Catalysed by glycine cleavage system P protein (glycine dehydrogenase): 114162333, 114193401.
Step 2: [Protein]-S8-aminomethyldihydrolipoyllysine + Tetrahydrofolate <=> Dihydrolipoylprotein + 5,10-Methylenetetrahydrofolate + Ammonia (R04125, EC 2.1.2.10). Catalysed by glycine cleavage system T protein (aminomethyltransferase): 114178290, 114187378.
Step 3: Dihydrolipoylprotein <=> Lipoylprotein. Dihydrolipoylprotein + NAD+ <=> Lipoylprotein + NADH + H+ (R03815, EC 1.8.1.4). Catalysed by dihydrolipoyl dehydrogenase: 114175599, FLBR, 114195929.
Step 4: From the substrate of step 2: Glycine + Tetrahydrofolate => Ammonia + 5,10-Methylenetetrahydrofolate. Glycine + Tetrahydrofolate + NAD+ <=> 5,10-Methylenetetrahydrofolate + Ammonia + CO2 + NADH + H+ (R01221, EC 1.4.1.27). Catalysed by glycine cleavage system P protein (glycine dehydrogenase): 114162333, 114193401; dihydrolipoyl dehydrogenase: 114175599, FLBR, 114195929; glycine cleavage system T protein (aminomethyltransferase): 114178290, 114187378; glycine cleavage system H protein: 114173111, 114174938, 114190292.

## Further reactions
  Links Enzyme N6-(dihydrolipoyl)lysine + 2-Methylpropanoyl-CoA and [Dihydrolipoyllysine-residue (2-methylpropanoyl)transferase] S-(2-methylpropanoyl)dihydrolipoyllysine. 2-Methylpropanoyl-CoA + Enzyme N6-(dihydrolipoyl)lysine <=> CoA + [Dihydrolipoyllysine-residue (2-methylpropanoyl)transferase] S-(2-methylpropanoyl)dihydrolipoyllysine (R02662, EC 2.3.1.168). Catalysed by 2-oxoisovalerate dehydrogenase E2 component (dihydrolipoyl transacylase): BCE2 (114178744).
  Links Enzyme N6-(dihydrolipoyl)lysine + (S)-2-Methylbutanoyl-CoA and [Dihydrolipoyllysine-residue (2-methylpropanoyl)transferase] S-(2-methylbutanoyl)dihydrolipoyllysine. (S)-2-Methylbutanoyl-CoA + Enzyme N6-(dihydrolipoyl)lysine <=> CoA + [Dihydrolipoyllysine-residue (2-methylpropanoyl)transferase] S-(2-methylbutanoyl)dihydrolipoyllysine (R03174, EC 2.3.1.168). Catalysed by 2-oxoisovalerate dehydrogenase E2 component (dihydrolipoyl transacylase): BCE2.
  Links Enzyme N6-(dihydrolipoyl)lysine + 3-Methylbutanoyl-CoA and [Dihydrolipoyllysine-residue (2-methylpropanoyl)transferase] S-(3-methylbutanoyl)dihydrolipoyllysine. 3-Methylbutanoyl-CoA + Enzyme N6-(dihydrolipoyl)lysine <=> CoA + [Dihydrolipoyllysine-residue (2-methylpropanoyl)transferase] S-(3-methylbutanoyl)dihydrolipoyllysine (R04097, EC 2.3.1.168). Catalysed by 2-oxoisovalerate dehydrogenase E2 component (dihydrolipoyl transacylase): BCE2.
  2-Oxoglutarate + Thiamin diphosphate => 3-Carboxy-1-hydroxypropyl-ThPP. 2-Oxoglutarate + Thiamin diphosphate <=> 3-Carboxy-1-hydroxypropyl-ThPP + CO2 (R00621, EC 1.2.4.2). Catalysed by 2-oxoglutarate dehydrogenase E1 component: 114185835, 114191772.
  3-Carboxy-1-hydroxypropyl-ThPP + Enzyme N6-(lipoyl)lysine <=> [Dihydrolipoyllysine-residue succinyltransferase] S-succinyldihydrolipoyllysine + Thiamin diphosphate (R03316, EC 1.2.4.2). Catalysed by 2-oxoglutarate dehydrogenase E1 component: 114185835, 114191772.
  Links Thiamin diphosphate + 3-Methyl-2-oxobutanoic acid and 2-Methyl-1-hydroxypropyl-ThPP. 3-Methyl-2-oxobutanoic acid + Thiamin diphosphate <=> 2-Methyl-1-hydroxypropyl-ThPP + CO2 (R07599, EC 1.2.4.4). Catalysed by 2-oxoisovalerate dehydrogenase E1 component subunit alpha: 114164677, 114196341; 2-oxoisovalerate dehydrogenase E1 component subunit beta: 114165058.
  Links 2-Methyl-1-hydroxypropyl-ThPP + Enzyme N6-(lipoyl)lysine and Thiamin diphosphate + [Dihydrolipoyllysine-residue (2-methylpropanoyl)transferase] S-(2-methylpropanoyl)dihydrolipoyllysine. 2-Methyl-1-hydroxypropyl-ThPP + Enzyme N6-(lipoyl)lysine <=> [Dihydrolipoyllysine-residue (2-methylpropanoyl)transferase] S-(2-methylpropanoyl)dihydrolipoyllysine + Thiamin diphosphate (R07600, EC 1.2.4.4). Catalysed by 2-oxoisovalerate dehydrogenase E1 component subunit alpha: 114164677, 114196341; 2-oxoisovalerate dehydrogenase E1 component subunit beta: 114165058.
  Links Thiamin diphosphate + 4-Methyl-2-oxopentanoate and 3-Methyl-1-hydroxybutyl-ThPP. 4-Methyl-2-oxopentanoate + Thiamin diphosphate <=> 3-Methyl-1-hydroxybutyl-ThPP + CO2 (R07601, EC 1.2.4.4). Catalysed by 2-oxoisovalerate dehydrogenase E1 component subunit alpha: 114164677, 114196341; 2-oxoisovalerate dehydrogenase E1 component subunit beta: 114165058.
  Links 3-Methyl-1-hydroxybutyl-ThPP + Enzyme N6-(lipoyl)lysine and Thiamin diphosphate + [Dihydrolipoyllysine-residue (2-methylpropanoyl)transferase] S-(3-methylbutanoyl)dihydrolipoyllysine. 3-Methyl-1-hydroxybutyl-ThPP + Enzyme N6-(lipoyl)lysine <=> [Dihydrolipoyllysine-residue (2-methylpropanoyl)transferase] S-(3-methylbutanoyl)dihydrolipoyllysine + Thiamin diphosphate (R07602, EC 1.2.4.4). Catalysed by 2-oxoisovalerate dehydrogenase E1 component subunit alpha: 114164677, 114196341; 2-oxoisovalerate dehydrogenase E1 component subunit beta: 114165058.
  Links Thiamin diphosphate + (S)-3-Methyl-2-oxopentanoic acid and 2-Methyl-1-hydroxybutyl-ThPP. (S)-3-Methyl-2-oxopentanoic acid + Thiamin diphosphate <=> 2-Methyl-1-hydroxybutyl-ThPP + CO2 (R07603, EC 1.2.4.4). Catalysed by 2-oxoisovalerate dehydrogenase E1 component subunit alpha: 114164677, 114196341; 2-oxoisovalerate dehydrogenase E1 component subunit beta: 114165058.
  Links 2-Methyl-1-hydroxybutyl-ThPP + Enzyme N6-(lipoyl)lysine and Thiamin diphosphate + [Dihydrolipoyllysine-residue (2-methylpropanoyl)transferase] S-(2-methylbutanoyl)dihydrolipoyllysine. 2-Methyl-1-hydroxybutyl-ThPP + Enzyme N6-(lipoyl)lysine <=> [Dihydrolipoyllysine-residue (2-methylpropanoyl)transferase] S-(2-methylbutanoyl)dihydrolipoyllysine + Thiamin diphosphate (R07604, EC 1.2.4.4). Catalysed by 2-oxoisovalerate dehydrogenase E1 component subunit alpha: 114164677, 114196341; 2-oxoisovalerate dehydrogenase E1 component subunit beta: 114165058.
  [Dihydrolipoyllysine-residue succinyltransferase] S-glutaryldihydrolipoyllysine => Enzyme N6-(dihydrolipoyl)lysine + Glutaryl-CoA. Glutaryl-CoA + Enzyme N6-(dihydrolipoyl)lysine <=> CoA + [Dihydrolipoyllysine-residue succinyltransferase] S-glutaryldihydrolipoyllysine (R02571, EC 2.3.1.61). Catalysed by 2-oxoglutarate dehydrogenase E2 component (dihydrolipoamide succinyltransferase): 114194355.
  [Dihydrolipoyllysine-residue succinyltransferase] S-succinyldihydrolipoyllysine => Succinyl-CoA + Enzyme N6-(dihydrolipoyl)lysine. Succinyl-CoA + Enzyme N6-(dihydrolipoyl)lysine <=> CoA + [Dihydrolipoyllysine-residue succinyltransferase] S-succinyldihydrolipoyllysine (R02570, EC 2.3.1.61). Catalysed by 2-oxoglutarate dehydrogenase E2 component (dihydrolipoamide succinyltransferase): 114194355.

The pathway described above: Lipoic acid metabolism - Vigna unguiculata (cowpea)
KEGG pathway vun00785
Class: Metabolism > Metabolism of cofactors and vitamins

## Modules complete in this genome
  Glycine cleavage system (M00621)
  Pyruvate oxidation, pyruvate => acetyl-CoA (M00307)
  Lipoic acid biosynthesis, plants and bacteria, octanoyl-ACP => dihydrolipoyl-E2/H (M00881)
  Lipoic acid biosynthesis, eukaryotes, octanoyl-ACP => dihydrolipoyl-H (M00882)
